Organism: Brassica rapa
Source: PlantRegMap

Genes with the motif in their promoter (773):
LOC103829599, LOC103860482, LOC103838389, LOC103829344, LOC103840266, LOC103865595, LOC103862889, LOC103866595, LOC103873460, LOC103837321, LOC103863951, LOC103829624, LOC103857003, LOC103855997, LOC103859561, LOC103830158, LOC103869847, LOC103829097, LOC103828396, LOC103873701, LOC103836034, LOC103867794, LOC103862455, LOC103849640, LOC103845988,
LOC103854322, LOC103841818, LOC103871735, LOC103843307, LOC103842017, LOC103871041, LOC103851626, LOC103860172, LOC103829311, LOC103873364, LOC103847758, LOC103836878, LOC103839415, LOC103873719, LOC103843810, LOC103830241, LOC103847385, LOC103866706, LOC103867769, LOC103867627, LOC103829292, LOC103856228, LOC103835411, LOC103852096, LOC103832937,
LOC103862676, LOC103867506, LOC103837762, LOC103841524, LOC103861472, LOC103837118, LOC103841905, LOC103833299, LOC103867941, LOC103866482, LOC103861642, LOC103830928, LOC103866234, LOC103834357, LOC103842401, LOC103855260, LOC103873352, LOC103861267, LOC103846276, LOC103865478, LOC103831240, LOC103832283, LOC103852280, LOC103867234, LOC103840902,
LOC103836843, LOC103850273, LOC103831428, LOC103840840, LOC103855367, LOC103840453, LOC103846516, LOC103839676, LOC103829293, LOC103875076, LOC103837320, LOC103847978, LOC103873592, LOC103864447, LOC103844085, LOC103839380, LOC103844257, LOC103828766, LOC103864466, LOC103828714, LOC103851193, LOC103870476, LOC103863447, LOC103873400, LOC103839383,
LOC103832720, LOC103850099, LOC103830835, LOC103856800, LOC103832269, LOC103872147, LOC103838015, LOC103854519, LOC103841913, LOC103869455, LOC103868925, LOC103841520, LOC103844444, LOC103847186, LOC103856043, LOC103834617, LOC103850307, LOC103852896, LOC103834039, LOC103845261, LOC103851236, LOC103861160, LOC103829839, LOC103830236, LOC103851045,
LOC103847375, LOC103873588, LOC103833794, LOC103851167, LOC103831569, LOC103856344, LOC103844578, LOC103830838, LOC103870988, LOC103829061, LOC103864799, LOC103848296, LOC103829191, LOC103873037, LOC103857715, LOC103831776, LOC103872503, LOC103869099, LOC103830154, LOC103859818, LOC103862989, LOC103859953, LOC103867355, LOC103835395, LOC103859290,
LOC103845822, LOC103862702, LOC103854192, LOC103865474, LOC103842692, LOC103847478, LOC103850962, LOC103856998, LOC103844437, LOC103839479, LOC103871021, LOC103840643, LOC103874156, LOC103873376, LOC103834097, LOC103831236, LOC103849708, LOC103851337, LOC103851065, LOC103835402, LOC103838647, LOC103838614, LOC103844341, LOC103846101, LOC103834300,
LOC103843259, LOC103869812, LOC103865460, LOC103834886, LOC103858275, LOC103863045, LOC103863106, LOC103847376, LOC103838750, LOC103873422, LOC103835920, LOC103832358, LOC103863927, LOC103844183, LOC103844189, LOC103857138, LOC103834766, LOC103867873, LOC103842971, LOC103848127, LOC103831285, LOC103833579, LOC103854390, LOC103837324, LOC103853981,
LOC103848101, LOC103846379, LOC103843931, LOC103866540, LOC103850272, LOC103833592, LOC103836951, LOC103843224, LOC103858991, TRNAM-CAU, LOC103862690, LOC103838013, LOC103850108, LOC103872460, LOC103863380, LOC103855217, LOC103846517, LOC103827720, LOC103831443, LOC103873548, LOC103836228, LOC103863546, LOC103839024, LOC103874844, LOC103843844,
LOC103856410, LOC103848020, LOC103851898, LOC103850061, LOC103866094, LOC103868119, LOC103863046, LOC103860632, LOC103865553, LOC103847749, LOC103849470, LOC103866495, LOC103860832, LOC103837554, LOC103865923, LOC103848884, LOC103860952, LOC103845720, LOC103867233, LOC103863069, LOC103862468, LOC103843496, LOC103872536, LOC103839089, LOC103836310,
LOC103842794, LOC103841005, LOC103855898, LOC103833569, LOC103849234, LOC103848448, LOC103861425, LOC103848203, LOC103864083, LOC103849034, LOC103850275, LOC103850660, LOC103872323, LOC103869906, TRNAL-AAG, LOC103853111, LOC103872009, LOC103855988, LOC103849283, LOC103853149, LOC103875360, LOC103862716, LOC103872000, LOC103851319, LOC103848669,
LOC103848974, LOC103845536, LOC103860643, LOC103837611, LOC103858846, LOC103853603, LOC103857161, LOC103836983, LOC103848291, LOC103836985, LOC103834856, LOC103850477, LOC103856295, LOC103848951, LOC103856242, LOC103871728, LOC103853660, LOC103842414, LOC103873010, LOC103860149, LOC103859611, LOC103868764, LOC103841659, LOC103863089, LOC103858273,
LOC103872008, LOC103829110, LOC103865395, LOC103829466, LOC103852174, LOC103847655, LOC103873019, LOC103846350, LOC103829842, LOC103867232, LOC103841555, LOC103851080, LOC103866093, LOC103833724, LOC103842561, LOC103831483, LOC103873778, LOC103854252, LOC103864239, LOC103856226, LOC103845952, LOC103855521, LOC103868725, LOC103842881, LOC103863002,
LOC103865310, LOC103854368, LOC103836949, LOC103830794, LOC103837235, LOC103870358, LOC103870066, LOC103834729, LOC103864077, LOC103829448, LOC103864780, LOC103859150, LOC103848261, LOC103845446, LOC103840140, LOC103841691, LOC103848473, LOC103833608, LOC103862654, LOC103833303, LOC103865166, LOC103853407, LOC103846189, LOC103844308, LOC103864171,
LOC103834318, LOC103836399, LOC103836877, LOC103873779, LOC103838591, LOC103830450, LOC103844165, LOC103860869, LOC103861229, LOC103841830, LOC103838210, LOC103870167, LOC103863023, LOC103874084, LOC103855716, LOC103841891, LOC103872301, LOC103869161, TRNAF-GAA, LOC103828930, LOC103847431, LOC103848786, LOC103830069, LOC103869009, LOC103857574,
LOC103854234, LOC103843377, LOC103837338, LOC103837753, LOC103865163, LOC103832514, LOC103863430, LOC103870460, LOC103851286, LOC103868777, LOC103839534, LOC103853074, LOC103829007, LOC103840094, LOC103854333, LOC103866427, LOC103840813, LOC103847174, LOC103862155, LOC103852958, LOC103831131, LOC103870308, LOC103874498, LOC103829008, LOC103847208,
LOC103858680, LOC103864017, LOC103862183, LOC103856875, LOC103861403, LOC103867452, LOC103872378, LOC103857997, LOC103836692, LOC103873559, LOC103827664, LOC103860749, LOC103857121, LOC103853226, LOC103874443, LOC103839571, LOC103851928, LOC103835347, LOC103865989, LOC103834302, LOC103875458, LOC103832362, LOC103848928, LOC103864242, LOC103840333,
LOC103840334, LOC103845164, LOC103841253, LOC103835716, LOC103844963, LOC103848180, LOC103833658, LOC103835626, LOC103848105, LOC103854292, LOC103869180, LOC103871823, LOC103844941, LOC103835653, LOC103856417, LOC103837976, LOC103868548, LOC103840461, LOC103836010, LOC103841679, LOC103874043, LOC103866410, LOC103852935, LOC103828945, LOC103874703,
LOC103856904, LOC103828959, LOC103854134, LOC103852632, LOC103854168, LOC103855421, LOC103830151, LOC103856697, LOC103872472, LOC103836663, LOC103858019, LOC103853376, LOC103862707, LOC103844433, LOC103864228, LOC103837466, LOC103854817, LOC103869404, LOC103869716, LOC103842775, LOC103860174, LOC103870512, LOC103838903, LOC103830364, LOC103864438,
LOC103830058, LOC103839389, LOC103866246, LOC103861834, LOC103855286, LOC103869345, LOC103861377, LOC103850402, LOC103839893, LOC103834181, LOC103850070, LOC103862902, LOC103875302, LOC103836314, LOC103851069, LOC103865357, LOC103856343, LOC103839208, LOC103856224, LOC103836809, LOC103865856, LOC103847159, LOC103841529, LOC103874811, LOC103874109,
LOC103830122, TRNAL-UAG, LOC103847731, LOC103834413, LOC103840713, LOC103834497, LOC103839830, LOC103859307, LOC103850098, LOC103863890, LOC103843361, LOC103833761, LOC103835011, LOC103843768, LOC103862351, LOC103855635, LOC103850532, LOC103855658, LOC103861153, LOC103839909, LOC103873977, LOC103866236, LOC103844365, LOC103844781, LOC103856204,
LOC103828399, LOC103859308, LOC103848479, LOC103853094, LOC103862111, LOC103845749, LOC103838730, LOC103872167, LOC103846614, LOC103853324, LOC103838998, LOC103854355, LOC103852701, LOC103845315, LOC103855649, LOC103864555, LOC103841035, LOC103856887, LOC103831396, LOC103855058, LOC103866054, LOC103873535, LOC103830448, LOC103839968, LOC103851332,
LOC103867069, LOC103872504, LOC103855858, TRNAY-GUA, LOC103841854, LOC103865254, LOC103828839, LOC103831467, LOC103857878, LOC103830643, LOC103858708, LOC103827597, LOC103859750, LOC103849844, LOC103860978, LOC103840068, LOC103867629, LOC103848711, LOC103842355, LOC103839643, LOC103863970, LOC103839543, LOC103831914, LOC103832352, LOC103870089,
LOC103870309, LOC103873051, LOC103849734, LOC103860630, LOC103867509, LOC103838949, LOC103858026, LOC103857387, LOC103867449, LOC103871519, LOC103842892, LOC103862729, LOC103834500, LOC103869819, LOC103863969, LOC103861347, LOC103856997, LOC103841074, LOC103849243, TRNAR-UCU, LOC103863891, LOC103837837, LOC103827981, LOC103837606, LOC103843727,
LOC103870707, LOC103829327, LOC103843347, LOC103842121, LOC103845202, LOC103849690, LOC103871366, LOC103846442, LOC103851227, LOC103875324, LOC103835394, LOC103874292, LOC103846604, LOC103858898, LOC103860312, LOC103867960, LOC103838076, LOC103830866, LOC103849554, LOC103830813, LOC103839078, LOC103857213, LOC103851729, LOC103874980, LOC103856455,
LOC103853714, LOC103846740, LOC103849860, LOC103843605, LOC103861446, LOC103873204, LOC103854379, LOC103872152, LOC103851042, LOC103842604, LOC103852962, LOC103848265, LOC103849739, LOC103845885, LOC103849125, LOC103840853, LOC103852477, LOC103869431, LOC103834356, LOC103847166, LOC103849272, LOC103870758, LOC103860964, LOC103851453, LOC103862149,
LOC103840104, LOC103863017, LOC103856655, LOC103837892, LOC103874716, LOC103843485, LOC103854806, LOC103868376, LOC103851772, LOC103872054, LOC103828322, LOC103845198, LOC103863764, LOC103828138, LOC103841896, LOC103828660, LOC103842025, LOC103846991, LOC103847766, LOC103865852, LOC103840508, LOC103875321, LOC103850121, LOC103862085, LOC103843538,
LOC103858926, LOC103843876, LOC103851642, LOC103854835, LOC103862099, LOC103830683, LOC103863811, LOC103851748, LOC103842359, LOC103842435, LOC103832791, LOC103846992, LOC103853470, LOC103841893, LOC103856541, LOC103838799, LOC103836980, LOC103863088, LOC103851914, LOC103846739, LOC103842770, LOC103844457, LOC103862975, LOC103858731, LOC103865253,
LOC103870007, LOC103828269, LOC103845934, LOC103831472, LOC103842727, LOC103834839, LOC103836252, LOC103864055, LOC103854133, LOC103843495, LOC103861488, LOC103835873, LOC103833718, LOC103832301, LOC103870012, LOC103850158, LOC103852748, LOC103862972, LOC103863364, LOC103859497, LOC103862109, LOC103870113, LOC103855122, LOC103829057, LOC103829197,
LOC103831660, LOC103854093, LOC103871257, LOC103854666, TRNAS-CGA, LOC103871682, LOC103841546, LOC103855416, LOC103867962, LOC103847031, LOC103839003, LOC103867171, LOC103835121, LOC103847383, LOC103867109, LOC103874843, LOC103866316, LOC103874081, LOC103861295, LOC103833143, LOC103872134, TRNAK-CUU, LOC103834142, LOC103830558, LOC103842174,
LOC103839967, LOC103863080, LOC103828604, LOC103871309, LOC103864276, LOC103864334, LOC103855747, LOC103858027, LOC103875021, LOC103847537, LOC103830345, LOC103836866, LOC103870114, LOC103856885, LOC103837795, LOC103854729, LOC103851027, LOC103874269, LOC103836163, LOC103873350, LOC103856814, LOC103834638, LOC103844542

Regulon: LOC103872020 targets
